L-proline biosynthesis in Formicincola oecophyllae

Class: Amino-acid biosynthesis. Proteins placed by automatic annotation (unreviewed entries).

Sub-pathway: L-glutamate 5-semialdehyde from L-glutamate
Step 1 of 2: glutamate 5-kinase (EC 2.7.2.11). Genes: proB (E3E12_00950, A0A4Y6UCV8)
  L-glutamate + ATP = L-glutamyl 5-phosphate + ADP [RHEA:14877]
Step 2 of 2: glutamate-5-semialdehyde dehydrogenase (EC 1.2.1.41). Genes: proA (E3E12_03855, A0A4Y6UD44)
  L-glutamate 5-semialdehyde + phosphate + NADP(+) = L-glutamyl 5-phosphate + NADPH + H(+) [RHEA:19541]

Sub-pathway: L-proline from L-glutamate 5-semialdehyde
Step 1 of 1: pyrroline-5-carboxylate reductase (EC 1.5.1.2). Genes: proC (E3E12_03895, A0A4Y6U807)
  L-proline + NADP(+) = (S)-1-pyrroline-5-carboxylate + NADPH + 2 H(+) [RHEA:14109]
  L-proline + NAD(+) = (S)-1-pyrroline-5-carboxylate + NADH + 2 H(+) [RHEA:14105]
